Pathway: Oxidative phosphorylation - Elizabethkingia meningoseptica
KEGG pathway emg00190
Organism: Elizabethkingia meningoseptica (Prokaryotes > Bacteria > Bacteroidota > Elizabethkingia)
Projected from a reference pathway through KEGG orthologs, so not all of it need apply to this organism.
Class: Metabolism > Energy metabolism

[Reactions]
- Succinate + Quinone => Fumarate + Hydroquinone. Quinone + Succinate <=> Hydroquinone + Fumarate (R02164, EC 1.3.5.1). Catalysed by succinate dehydrogenase flavoprotein subunit: sdhA (BBD33_16980), sdhA (BBD33_01755); succinate dehydrogenase iron-sulfur subunit: BBD33_16975, BBD33_01750; succinate dehydrogenase cytochrome b subunit: BBD33_16985, BBD33_01760.
- Ubiquinone + NADH + H+ => Ubiquinol + NAD+. Ubiquinone + NADH + H+ + 4 H+ <=> Ubiquinol + NAD+ + 4 H+ (R11945, EC 7.1.1.2). Catalysed by NADH-quinone oxidoreductase subunit A: BBD33_17280; NADH-quinone oxidoreductase subunit B: BBD33_17285; NADH-quinone oxidoreductase subunit C: BBD33_17290; NADH-quinone oxidoreductase subunit D: BBD33_17295; NADH-quinone oxidoreductase subunit E: BBD33_17300; NADH-quinone oxidoreductase subunit F: BBD33_17305; NADH-quinone oxidoreductase subunit G: BBD33_17315; NADH-quinone oxidoreductase subunit H: BBD33_17320; NADH-quinone oxidoreductase subunit I: BBD33_17325; NADH-quinone oxidoreductase subunit J: BBD33_17330; NADH-quinone oxidoreductase subunit K: BBD33_17335; NADH-quinone oxidoreductase subunit L: BBD33_17340; NADH-quinone oxidoreductase subunit M: BBD33_17345; NADH-quinone oxidoreductase subunit N: BBD33_17350.

[Other genes on the map]
- BBD33_00500: NADH dehydrogenase [K03885; EC 1.6.5.9]
- BBD33_12095: NADH dehydrogenase [K03885; EC 1.6.5.9]
- BBD33_04385: cytochrome C oxidase Cbb3 [K15862; EC 7.1.1.9]
- BBD33_15810: cytochrome C oxidase Cbb3 [K15862; EC 7.1.1.9]
- BBD33_04375: cytochrome C [K00406]
- BBD33_15805: cytochrome C [K00406]
- BBD33_11225: cytochrome BD ubiquinol oxidase subunit I [K00425; EC 7.1.1.7]
- BBD33_11220: cytochrome D ubiquinol oxidase subunit II [K00426; EC 7.1.1.7]
- BBD33_16405: cytochrome C [K08738]
- BBD33_11185: cytochrome C [K08738]
- BBD33_17235: F0F1 ATP synthase subunit alpha [K02111; EC 7.1.2.2, 7.2.2.1]
- BBD33_09855: F0F1 ATP synthase subunit beta [K02112; EC 7.1.2.2, 7.2.2.1]
- BBD33_17230: ATP synthase F1 subunit gamma [K02115]
- BBD33_17240: ATP synthase F1 subunit delta [K02113]
- BBD33_09860: ATPase [K02114]
- BBD33_17255: ATP synthase F0 subunit A [K02108]
- BBD33_17245: ATP synthase F0 subunit B [K02109]
- BBD33_17250: ATP synthase F0 subunit C [K02110]
- BBD33_12705: inorganic pyrophosphatase [K01507; EC 3.6.1.1]
- BBD33_00130: polyphosphate kinase 1 [K00937; EC 2.7.4.1]

[Modules complete in this genome]
- NADH:quinone oxidoreductase, prokaryotes (M00144)
- F-type ATPase, prokaryotes and chloroplasts (M00157)
